Guanine degradation in Pseudoduganella armeniaca

Class: Purine metabolism. Proteins placed by automatic annotation (unreviewed entries).

Sub-pathway: xanthine from guanine
Step 1 of 1: guanine deaminase (EC 3.5.4.3). Genes: guaD (C9I28_07455, A0A2R4C7Q8)
  guanine + H2O + H(+) = xanthine + NH4(+) [RHEA:14665]
